Pentose phosphate pathway in Neomonachus schauinslandi

Class: Carbohydrate degradation. Proteins placed by automatic annotation (unreviewed entries).

Sub-pathway: D-ribose 5-phosphate from D-ribulose 5-phosphate (non-oxidative stage)
Step 1 of 1: ribose-5-phosphate isomerase (EC 5.3.1.6). Genes: RPIA (A0A2Y9HNE7)
  aldehydo-D-ribose 5-phosphate = D-ribulose 5-phosphate [RHEA:14657]

Sub-pathway: D-glyceraldehyde 3-phosphate and beta-D-fructose 6-phosphate from D-ribose 5-phosphate and D-xylulose 5-phosphate (non-oxidative stage)
Step 2 of 3: transaldolase (EC 2.2.1.2). Genes: TALDO1 (A0A2Y9HEZ7)
  D-sedoheptulose 7-phosphate + D-glyceraldehyde 3-phosphate = D-erythrose 4-phosphate + beta-D-fructose 6-phosphate [RHEA:17053]

Sub-pathway: D-ribulose 5-phosphate from D-glucose 6-phosphate (oxidative stage)
Step 1 of 3: glucose-6-phosphate dehydrogenase (NADP(+)) (EC 1.1.1.49); glucose-6-phosphate dehydrogenase [NAD(P)(+)] (EC 1.1.1.363). Genes: G6PD (A0A2Y9GHF1)
  D-glucose 6-phosphate + NADP(+) = 6-phospho-D-glucono-1,5-lactone + NADPH + H(+) [RHEA:15841]
Step 2 of 3: 6-phosphogluconolactonase (EC 3.1.1.31). Genes: PGLS (A0A2Y9GN90)
  6-phospho-D-glucono-1,5-lactone + H2O = 6-phospho-D-gluconate + H(+) [RHEA:12556]
Step 2 of 3: 6-phosphogluconolactonase (EC 3.1.1.31); glucose-6-phosphate dehydrogenase (NADP(+)) (EC 1.1.1.49); glucose-6-phosphate dehydrogenase [NAD(P)(+)] (EC 1.1.1.363); glucose 1-dehydrogenase [NAD(P)(+)] (EC 1.1.1.47). Genes: H6PD (A0A2Y9GKH4)
  6-phospho-D-glucono-1,5-lactone + H2O = 6-phospho-D-gluconate + H(+) [RHEA:12556]
  D-glucose 6-phosphate + NADP(+) = 6-phospho-D-glucono-1,5-lactone + NADPH + H(+) [RHEA:15841]
  D-glucose 6-phosphate + NAD(+) = 6-phospho-D-glucono-1,5-lactone + NADH + H(+) [RHEA:38215]
  D-glucosamine 6-phosphate + NADP(+) = 2-amino-2-deoxy-6-phospho-D-glucono-1,5-lactone + NADPH + 2 H(+) [RHEA:62088]
  D-glucose + NAD(+) = D-glucono-1,5-lactone + NADH + H(+) [RHEA:14293]
  D-galactose 6-phosphate + NADP(+) = 6-phospho-D-galactono-1,5-lactone + NADPH + H(+) [RHEA:62072]
  D-glucose 6-sulfate + NADP(+) = 6-sulfo-D-glucono-1,5-lactone + NADPH + H(+) [RHEA:62080]
  2-deoxy-D-glucose 6-phosphate + NAD(+) = 2-deoxy-6-phospho-D-glucono-1,5-lactone + NADH + H(+) [RHEA:62064]
  D-galactose 6-phosphate + NAD(+) = 6-phospho-D-galactono-1,5-lactone + NADH + H(+) [RHEA:62076]
  D-glucose + NADP(+) = D-glucono-1,5-lactone + NADPH + H(+) [RHEA:14405]
  2-deoxy-D-glucose 6-phosphate + NADP(+) = 2-deoxy-6-phospho-D-glucono-1,5-lactone + NADPH + H(+) [RHEA:62068]
Step 3 of 3: phosphogluconate dehydrogenase (NADP(+)-dependent, decarboxylating) (EC 1.1.1.44). Genes: PGD (A0A2Y9GKS4)
  6-phospho-D-gluconate + NADP(+) = D-ribulose 5-phosphate + CO2 + NADPH [RHEA:10116]
